A KEGG organism pathway
Organism: Methylobacterium oryzae (Prokaryotes > Bacteria > Alphaproteobacteria > Methylobacterium)
The steps and any description are KEGG's general ones. This genome's genes are matched to them by orthology.

Reaction sequence 1:
Step 1: 5-Phospho-alpha-D-ribose 1-diphosphate + L-Glutamine => 5-Phosphoribosylamine. 5-Phosphoribosylamine + Diphosphate + L-Glutamate <=> L-Glutamine + 5-Phospho-alpha-D-ribose 1-diphosphate + H2O (R01072, EC 2.4.2.14). Catalysed by amidophosphoribosyltransferase: purF (MOC_4445).
Step 2: 5-Phosphoribosylamine => 5'-Phosphoribosylglycinamide. ATP + 5-Phosphoribosylamine + Glycine <=> ADP + Orthophosphate + 5'-Phosphoribosylglycinamide (R04144, EC 6.3.4.13). Catalysed by phosphoribosylamine---glycine ligase: MOC_1900.
Step 3: 5'-Phosphoribosylglycinamide => 5'-Phosphoribosyl-N-formylglycinamide. 10-Formyltetrahydrofolate + 5'-Phosphoribosylglycinamide <=> Tetrahydrofolate + 5'-Phosphoribosyl-N-formylglycinamide (R04325, EC 2.1.2.2). Catalysed by phosphoribosylglycinamide formyltransferase 1: purN (MOC_0647).
Step 4: 5'-Phosphoribosyl-N-formylglycinamide => 2-(Formamido)-N1-(5'-phosphoribosyl)acetamidine. ATP + 5'-Phosphoribosyl-N-formylglycinamide + L-Glutamine + H2O <=> ADP + Orthophosphate + 2-(Formamido)-N1-(5'-phosphoribosyl)acetamidine + L-Glutamate (R04463, EC 6.3.5.3). Catalysed by phosphoribosylformylglycinamidine synthase subunit PurS: purS (MOC_5029); phosphoribosylformylglycinamidine synthase subunit PurQ / glutaminase: purQ (MOC_5028); phosphoribosylformylglycinamidine synthase subunit PurL: purL (MOC_1349).
Step 5: 2-(Formamido)-N1-(5'-phosphoribosyl)acetamidine => Aminoimidazole ribotide. ATP + 2-(Formamido)-N1-(5'-phosphoribosyl)acetamidine <=> ADP + Orthophosphate + Aminoimidazole ribotide (R04208, EC 6.3.3.1). Catalysed by phosphoribosylformylglycinamidine cyclo-ligase: MOC_0648.
Step 6: Aminoimidazole ribotide => 5-Carboxyamino-1-(5-phospho-D-ribosyl)imidazole. ATP + Aminoimidazole ribotide + HCO3- <=> ADP + Orthophosphate + 5-Carboxyamino-1-(5-phospho-D-ribosyl)imidazole (R07404, EC 6.3.4.18). Catalysed by 5-(carboxyamino)imidazole ribonucleotide synthase: MOC_1283.
Step 7: 5-Carboxyamino-1-(5-phospho-D-ribosyl)imidazole <=> 1-(5-Phospho-D-ribosyl)-5-amino-4-imidazolecarboxylate (R07405, EC 5.4.99.18). Catalysed by 5-(carboxyamino)imidazole ribonucleotide mutase: MOC_1284.
Step 8: 1-(5-Phospho-D-ribosyl)-5-amino-4-imidazolecarboxylate <=> 1-(5'-Phosphoribosyl)-5-amino-4-(N-succinocarboxamide)-imidazole. ATP + 1-(5-Phospho-D-ribosyl)-5-amino-4-imidazolecarboxylate + L-Aspartate <=> ADP + Orthophosphate + 1-(5'-Phosphoribosyl)-5-amino-4-(N-succinocarboxamide)-imidazole (R04591, EC 6.3.2.6). Catalysed by phosphoribosylaminoimidazole-succinocarboxamide synthase: MOC_3318, purC (MOC_4001).
Step 9: 1-(5'-Phosphoribosyl)-5-amino-4-(N-succinocarboxamide)-imidazole <=> 1-(5'-Phosphoribosyl)-5-amino-4-imidazolecarboxamide. 1-(5'-Phosphoribosyl)-5-amino-4-(N-succinocarboxamide)-imidazole <=> Fumarate + 1-(5'-Phosphoribosyl)-5-amino-4-imidazolecarboxamide (R04559, EC 4.3.2.2). Catalysed by adenylosuccinate lyase: purB (MOC_6219).
Step 10: 1-(5'-Phosphoribosyl)-5-amino-4-imidazolecarboxamide => 1-(5'-Phosphoribosyl)-5-formamido-4-imidazolecarboxamide. 10-Formyltetrahydrofolate + 1-(5'-Phosphoribosyl)-5-amino-4-imidazolecarboxamide <=> Tetrahydrofolate + 1-(5'-Phosphoribosyl)-5-formamido-4-imidazolecarboxamide (R04560, EC 2.1.2.3). Catalysed by phosphoribosylaminoimidazolecarboxamide formyltransferase / IMP cyclohydrolase: purH (MOC_6175).
Step 11: 1-(5'-Phosphoribosyl)-5-formamido-4-imidazolecarboxamide <=> IMP. IMP + H2O <=> 1-(5'-Phosphoribosyl)-5-formamido-4-imidazolecarboxamide (R01127, EC 3.5.4.10). Catalysed by phosphoribosylaminoimidazolecarboxamide formyltransferase / IMP cyclohydrolase: purH.

Reaction sequence 2 (genes listed for only part of it):
Step 1: AMP => IMP. Reaction R00181. No gene is listed for this step.
Step 2: IMP => Inosine. IMP + H2O <=> Inosine + Orthophosphate (R01126, EC 3.1.3.5). Catalysed by 5'/3'-nucleotidase: surE (MOC_2700).
Step 3: From the substrate of step 1: AMP => Adenosine. AMP + H2O <=> Adenosine + Orthophosphate (R00183, EC 3.1.3.5). Catalysed by 5'/3'-nucleotidase: surE.
Step 4: Adenosine => Inosine. Adenosine + H2O <=> Inosine + Ammonia (R01560, EC 3.5.4.4). Catalysed by purine-nucleoside/S-methyl-5'-thioadenosine phosphorylase / adenosine deaminase: MOC_5984.
Step 5: Inosine <=> Hypoxanthine. Inosine + Orthophosphate <=> Hypoxanthine + alpha-D-Ribose 1-phosphate (R01863, EC 2.4.2.1). Catalysed by purine-nucleoside phosphorylase: MOC_4480; purine-nucleoside/S-methyl-5'-thioadenosine phosphorylase / adenosine deaminase: MOC_5984.
Step 6: Hypoxanthine => Xanthine. Hypoxanthine + NAD+ + H2O <=> Xanthine + NADH + H+ (R01768, EC 1.17.1.4). Catalysed by xanthine dehydrogenase YagR molybdenum-binding subunit: MOC_6037, MOC_4916, MOC_1716, MOC_5145, MOC_1906; xanthine dehydrogenase YagS FAD-binding subunit: MOC_6038, MOC_4915, MOC_5144, MOC_1907; xanthine dehydrogenase YagT iron-sulfur-binding subunit: MOC_6039, MOC_4914, MOC_5143, MOC_1908.
Step 7: Xanthine => Urate. Xanthine + NAD+ + H2O <=> Urate + NADH + H+ (R02103, EC 1.17.1.4). Catalysed by xanthine dehydrogenase YagR molybdenum-binding subunit: MOC_6037, MOC_4916, MOC_1716, MOC_5145, MOC_1906; xanthine dehydrogenase YagS FAD-binding subunit: MOC_6038, MOC_4915, MOC_5144, MOC_1907; xanthine dehydrogenase YagT iron-sulfur-binding subunit: MOC_6039, MOC_4914, MOC_5143, MOC_1908.

Reaction sequence 3:
Step 1: IMP => Xanthosine 5'-phosphate. IMP + NAD+ + H2O <=> Xanthosine 5'-phosphate + NADH + H+ (R01130, EC 1.1.1.205). Catalysed by IMP dehydrogenase: guaB (MOC_0085).
Step 2: Xanthosine 5'-phosphate => GMP. ATP + Xanthosine 5'-phosphate + Ammonia <=> AMP + Diphosphate + GMP (R01230, EC 6.3.5.2). Catalysed by GMP synthase (glutamine-hydrolysing): MOC_5735, MOC_0607. Alternatively: ATP + Xanthosine 5'-phosphate + L-Glutamine + H2O <=> AMP + Diphosphate + GMP + L-Glutamate (R01231, EC 6.3.5.2). Catalysed by GMP synthase (glutamine-hydrolysing): MOC_5735, MOC_0607.
Step 3: GMP <=> GDP. ATP + GMP <=> ADP + GDP (R00332, EC 2.7.4.8). Catalysed by guanylate kinase: gmk (MOC_4245).
Step 4: GDP <=> GTP. ATP + GDP <=> ADP + GTP (R00330, EC 2.7.4.6). Catalysed by nucleoside-diphosphate kinase: MOC_0645.

Reaction sequence 4:
Step 1: IMP => N6-(1,2-Dicarboxyethyl)-AMP. GTP + IMP + L-Aspartate <=> GDP + Orthophosphate + N6-(1,2-Dicarboxyethyl)-AMP (R01135, EC 6.3.4.4). Catalysed by adenylosuccinate synthase: purA (MOC_6222).
Step 2: N6-(1,2-Dicarboxyethyl)-AMP => AMP. N6-(1,2-Dicarboxyethyl)-AMP <=> Fumarate + AMP (R01083, EC 4.3.2.2). Catalysed by adenylosuccinate lyase: purB.
Step 3: AMP <=> ADP. ATP + AMP <=> 2 ADP (R00127, EC 2.7.4.3). Catalysed by adenylate kinase: MOC_2610.
Step 4: ADP <=> ATP. ATP + NDP <=> ADP + Nucleoside triphosphate (R00331, EC 2.7.4.6). Catalysed by nucleoside-diphosphate kinase: MOC_0645.

Reaction sequence 5:
Step 1: GMP => Guanosine. GMP + H2O <=> Guanosine + Orthophosphate (R01227, EC 3.1.3.5). Catalysed by 5'/3'-nucleotidase: surE.
Step 2: Guanosine <=> Guanine. Guanosine + Orthophosphate <=> Guanine + alpha-D-Ribose 1-phosphate (R02147, EC 2.4.2.1). Catalysed by purine-nucleoside phosphorylase: MOC_4480; purine-nucleoside/S-methyl-5'-thioadenosine phosphorylase / adenosine deaminase: MOC_5984.
Step 3: Guanine => Xanthine. Guanine + H2O <=> Xanthine + Ammonia (R01676, EC 3.5.4.3). Catalysed by guanine deaminase: MOC_6013, MOC_5510.
Step 4: Xanthine => Urate. Reaction R02103 (MOC_6037, MOC_4916, MOC_1716, MOC_5145, MOC_1906, MOC_6038, MOC_4915, MOC_5144, MOC_1907, MOC_6039, MOC_4914, MOC_5143, MOC_1908), as in step 7 of reaction sequence 2.

Reaction sequence 6:
Step 1: ADP => dADP. dADP + Thioredoxin disulfide + H2O <=> Thioredoxin + ADP (R02017, EC 1.17.4.1). Catalysed by ribonucleoside-diphosphate reductase alpha chain: MOC_0308.
Step 2: dADP <=> dATP. ATP + dADP <=> ADP + dATP (R01137, EC 2.7.4.6). Catalysed by nucleoside-diphosphate kinase: MOC_0645.
Step 3: New starting compound: GDP => dGDP. dGDP + Thioredoxin disulfide + H2O <=> GDP + Thioredoxin (R02019, EC 1.17.4.1). Catalysed by ribonucleoside-diphosphate reductase alpha chain: MOC_0308.
Step 4: dGDP <=> dGTP. ATP + dGDP <=> ADP + dGTP (R01857, EC 2.7.4.6). Catalysed by nucleoside-diphosphate kinase: MOC_0645.
Step 5: New starting compound: CDP => dCDP. dCDP + Thioredoxin disulfide + H2O <=> Thioredoxin + CDP (R02024, EC 1.17.4.1). Catalysed by ribonucleoside-diphosphate reductase alpha chain: MOC_0308.
Step 6: dCDP => dCTP. ATP + dCDP <=> ADP + dCTP (R02326, EC 2.7.4.6). Catalysed by nucleoside-diphosphate kinase: MOC_0645.
Step 7: New starting compound: UDP => dUDP. dUDP + Thioredoxin disulfide + H2O <=> Thioredoxin + UDP (R02018, EC 1.17.4.1). Catalysed by ribonucleoside-diphosphate reductase alpha chain: MOC_0308.
Step 8: dUDP => dUTP. ATP + dUDP <=> ADP + dUTP (R02331, EC 2.7.4.6). Catalysed by nucleoside-diphosphate kinase: MOC_0645.

Reaction sequence 7 (genes listed for only part of it):
Step 1: Xanthine => Urate. Reaction R02103 (MOC_6037, MOC_4916, MOC_1716, MOC_5145, MOC_1906, MOC_6038, MOC_4915, MOC_5144, MOC_1907, MOC_6039, MOC_4914, MOC_5143, MOC_1908), as in step 7 of reaction sequence 2.
Step 2: Urate => 5-Hydroxyisourate. Urate + Oxygen + H2O <=> 5-Hydroxyisourate + Hydrogen peroxide (R02106, EC 1.7.3.3). Catalysed by urate oxidase: pucL (MOC_0208).
Step 3: 5-Hydroxyisourate => 5-Hydroxy-2-oxo-4-ureido-2,5-dihydro-1H-imidazole-5-carboxylate. 5-Hydroxyisourate + H2O <=> 5-Hydroxy-2-oxo-4-ureido-2,5-dihydro-1H-imidazole-5-carboxylate (R06601, EC 3.5.2.17). Catalysed by 5-hydroxyisourate hydrolase: MOC_1477, uraH (MOC_3824).
Step 4: 5-Hydroxy-2-oxo-4-ureido-2,5-dihydro-1H-imidazole-5-carboxylate => (S)-Allantoin. 5-Hydroxy-2-oxo-4-ureido-2,5-dihydro-1H-imidazole-5-carboxylate <=> (S)-Allantoin + CO2 (R06604, EC 4.1.1.97). Catalysed by 2-oxo-4-hydroxy-4-carboxy-5-ureidoimidazoline decarboxylase: MOC_5333.
Step 5: (S)-Allantoin <=> Allantoate. Reaction R02425. No gene is listed for this step.
Step 6: Allantoate <=> Urea. Reaction R02422. No gene is listed for this step.

Further reactions:
- D-Ribose 5-phosphate => 5-Phospho-alpha-D-ribose 1-diphosphate. ATP + D-Ribose 5-phosphate <=> AMP + 5-Phospho-alpha-D-ribose 1-diphosphate (R01049, EC 2.7.6.1). Catalysed by ribose-phosphate pyrophosphokinase: MOC_1863.
- 1-(5'-Phosphoribosyl)-5-amino-4-imidazolecarboxamide <=> 5-Amino-4-imidazolecarboxyamide. 1-(5'-Phosphoribosyl)-5-amino-4-imidazolecarboxamide + Diphosphate <=> 5-Amino-4-imidazolecarboxyamide + 5-Phospho-alpha-D-ribose 1-diphosphate (R04378, EC 2.4.2.7). Catalysed by adenine phosphoribosyltransferase: apt (MOC_4019).
- AMP => Adenine. AMP + H2O <=> Adenine + D-Ribose 5-phosphate (R00182, EC 3.2.2.4). Catalysed by AMP nucleosidase: amn (MOC_0610).
- Adenine => Hypoxanthine. Adenine + H2O <=> Hypoxanthine + Ammonia (R01244, EC 3.5.4.2). Catalysed by adenine deaminase: ade (MOC_3214).
- Hypoxanthine => IMP. IMP + Diphosphate <=> Hypoxanthine + 5-Phospho-alpha-D-ribose 1-diphosphate (R01132, EC 2.4.2.8). Catalysed by hypoxanthine phosphoribosyltransferase: hpt (MOC_4570).
- Adenine <=> Deoxyadenosine. Deoxyadenosine + Orthophosphate <=> Adenine + 2-Deoxy-D-ribose 1-phosphate (R02557, EC 2.4.2.1). Catalysed by purine-nucleoside phosphorylase: MOC_4480.
- dAMP <=> dADP. ATP + dAMP <=> ADP + dADP (R01547, EC 2.7.4.3). Catalysed by adenylate kinase: MOC_2610.
- dAMP <=> Deoxyadenosine. dAMP + H2O <=> Deoxyadenosine + Orthophosphate (R02088, EC 3.1.3.5, 3.1.3.89). Catalysed by 5'/3'-nucleotidase: surE; 5'-nucleotidase: MOC_4558.
- Deoxyinosine <=> Hypoxanthine. Deoxyinosine + Orthophosphate <=> Hypoxanthine + 2-Deoxy-D-ribose 1-phosphate (R02748, EC 2.4.2.1). Catalysed by purine-nucleoside phosphorylase: MOC_4480.
- AMP <=> Adenine. AMP + Diphosphate <=> Adenine + 5-Phospho-alpha-D-ribose 1-diphosphate (R00190, EC 2.4.2.7). Catalysed by adenine phosphoribosyltransferase: apt.
- Adenosine <=> Adenine. Adenosine + Orthophosphate <=> Adenine + alpha-D-Ribose 1-phosphate (R01561, EC 2.4.2.1). Catalysed by purine-nucleoside phosphorylase: MOC_4480; purine-nucleoside/S-methyl-5'-thioadenosine phosphorylase / adenosine deaminase: MOC_5984.
- Xanthine => Xanthosine 5'-phosphate. Xanthosine 5'-phosphate + Diphosphate <=> Xanthine + 5-Phospho-alpha-D-ribose 1-diphosphate (R02142, EC 2.4.2.8). Catalysed by hypoxanthine phosphoribosyltransferase: hpt.
- Xanthosine 5'-phosphate => Xanthosine. Xanthosine 5'-phosphate + H2O <=> Xanthosine + Orthophosphate (R02719, EC 3.1.3.5). Catalysed by 5'/3'-nucleotidase: surE.
- Xanthosine <=> Xanthine. Xanthosine + Orthophosphate <=> Xanthine + alpha-D-Ribose 1-phosphate (R02297, EC 2.4.2.1). Catalysed by purine-nucleoside phosphorylase: MOC_4480.
- (S)-Allantoin <=> (R)(-)-Allantoin (R03925, EC 5.1.99.3). Catalysed by allantoin racemase: MOC_5848, MOC_1475.
- (S)-Ureidoglycine => (S)-Ureidoglycolate. (S)-Ureidoglycine + H2O <=> (S)-Ureidoglycolate + Ammonia (R05554, EC 3.5.3.26). Catalysed by (S)-ureidoglycine aminohydrolase: MOC_3377.
- (S)-Ureidoglycolate <=> Urea + Glyoxylate. (S)-Ureidoglycolate <=> Glyoxylate + Urea (R00776, EC 4.3.2.3). Catalysed by ureidoglycolate lyase: MOC_3376.
- Urea => HCO3- + Ammonia. Urea + 2 H2O <=> HCO3- + 2 Ammonia (R13420, EC 3.5.1.5). Catalysed by urease subunit alpha: ureC (MOC_3229); urease subunit gamma/beta: MOC_3228.
- Oxamate => Oxalate + Ammonia. Oxamate + H2O <=> Oxalate + Ammonia (R11617, EC 3.5.1.126). Catalysed by oxamate amidohydrolase: MOC_1083.
- ATP => AMP. ATP + H2O <=> AMP + Diphosphate (R00087, EC 3.6.1.9). Catalysed by nucleoside triphosphate diphosphatase: mazG (MOC_2024).
- ATP => 3',5'-Cyclic AMP. ATP <=> 3',5'-Cyclic AMP + Diphosphate (R00089, EC 4.6.1.1). Catalysed by adenylate cyclase: MOC_6238, MOC_5086, MOC_1203, MOC_4872, MOC_3558, MOC_3665, MOC_1730, MOC_0472, MOC_0736, MOC_0995, MOC_1873, MOC_4910, MOC_0227.
- 3',5'-Cyclic AMP => AMP. 3',5'-Cyclic AMP + H2O <=> AMP (R00191, EC 3.1.4.53). Catalysed by 3',5'-cyclic-AMP phosphodiesterase: MOC_4876.
- Guanine => GMP. GMP + Diphosphate <=> Guanine + 5-Phospho-alpha-D-ribose 1-diphosphate (R01229, EC 2.4.2.8). Catalysed by hypoxanthine phosphoribosyltransferase: hpt.
- dGTP => dGMP. dGTP + H2O <=> dGMP + Diphosphate (R01855, EC 3.6.1.-). Catalysed by XTP/dITP diphosphohydrolase: rdgB (MOC_3309).
- dGMP <=> Deoxyguanosine. dGMP + H2O <=> Deoxyguanosine + Orthophosphate (R01968, EC 3.1.3.5, 3.1.3.89). Catalysed by 5'/3'-nucleotidase: surE; 5'-nucleotidase: MOC_4558.
- dGMP <=> dGDP. ATP + dGMP <=> ADP + dGDP (R02090, EC 2.7.4.8). Catalysed by guanylate kinase: gmk.
- N6-Succino-2-amino-2'-deoxyadenylate => dZMP. N6-Succino-2-amino-2'-deoxyadenylate <=> dZMP + Fumarate (R12851, EC 4.3.2.2). Catalysed by adenylosuccinate lyase: purB.
- dZMP => dZDP. dZMP + ATP <=> dZDP + ADP (R12852, EC 2.7.4.8). Catalysed by guanylate kinase: gmk.
- dZDP => dZTP. dZDP + ATP <=> dZTP + ADP (R12853, EC 2.7.4.6). Catalysed by nucleoside-diphosphate kinase: MOC_0645.
- Deoxyguanosine <=> Guanine. Deoxyguanosine + Orthophosphate <=> Guanine + 2-Deoxy-D-ribose 1-phosphate (R01969, EC 2.4.2.1). Catalysed by purine-nucleoside phosphorylase: MOC_4480.
- dGTP => Deoxyguanosine. dGTP + H2O <=> Deoxyguanosine + Triphosphate (R01856, EC 3.1.5.1). Catalysed by dGTPase: MOC_3134.
- GTP => GMP. GTP + H2O <=> GMP + Diphosphate (R00426, EC 3.6.1.9). Catalysed by nucleoside triphosphate diphosphatase: mazG.
- GTP => Guanosine 3'-diphosphate 5'-triphosphate. ATP + GTP <=> AMP + Guanosine 3'-diphosphate 5'-triphosphate (R00429, EC 2.7.6.5). Catalysed by GTP diphosphokinase / guanosine-3',5'-bis(diphosphate) 3'-diphosphatase: MOC_2300.
- Guanosine 3'-diphosphate 5'-triphosphate <=> Guanosine 3',5'-bis(diphosphate). Guanosine 3'-diphosphate 5'-triphosphate + H2O <=> Guanosine 3',5'-bis(diphosphate) + Orthophosphate (R03409, EC 3.6.1.11, 3.6.1.40). Catalysed by exopolyphosphatase / guanosine-5'-triphosphate,3'-diphosphate pyrophosphatase: MOC_0146, MOC_0652.
- Guanosine 3',5'-bis(diphosphate) <=> GDP. Guanosine 3',5'-bis(diphosphate) + H2O <=> GDP + Diphosphate (R00336, EC 3.1.7.2). Catalysed by GTP diphosphokinase / guanosine-3',5'-bis(diphosphate) 3'-diphosphatase: MOC_2300.
- GTP => 3',5'-Cyclic GMP. GTP <=> 3',5'-Cyclic GMP + Diphosphate (R00434, EC 4.6.1.1). Catalysed by adenylate cyclase: MOC_6238, MOC_5086, MOC_1203, MOC_4872, MOC_3558, MOC_3665, MOC_1730, MOC_0472, MOC_0736, MOC_0995, MOC_1873, MOC_4910, MOC_0227.
- IDP <=> ITP. ATP + IDP <=> ADP + ITP (R00722, EC 2.7.4.6). Catalysed by nucleoside-diphosphate kinase: MOC_0645.
- ITP => IMP. ITP + H2O <=> IMP + Diphosphate (R00720, EC 3.6.1.66). Catalysed by XTP/dITP diphosphohydrolase: rdgB; nucleoside triphosphate diphosphatase: mazG.
- alpha-D-Ribose 1-phosphate <=> D-Ribose 5-phosphate (R01057, EC 5.4.2.2, 5.4.2.7). Catalysed by phosphoglucomutase: MOC_2141; phosphopentomutase: deoB (MOC_1028).
- XTP => Xanthosine 5'-phosphate. XTP + H2O <=> Xanthosine 5'-phosphate + Diphosphate (R02720, EC 3.6.1.66). Catalysed by XTP/dITP diphosphohydrolase: rdgB.
- dIDP <=> dITP. ATP + dIDP <=> ADP + dITP (R03530, EC 2.7.4.6). Catalysed by nucleoside-diphosphate kinase: MOC_0645.
- dITP => 2'-Deoxyinosine 5'-phosphate. dITP + H2O <=> 2'-Deoxyinosine 5'-phosphate + Diphosphate (R03531, EC 3.6.1.66). Catalysed by XTP/dITP diphosphohydrolase: rdgB.
- 2',3'-Cyclic AMP => 3'-AMP. 2',3'-Cyclic AMP + H2O <=> 3'-AMP (R03537, EC 3.1.4.16). Catalysed by 2',3'-cyclic-nucleotide 2'-phosphodiesterase: MOC_5932.
- 3'-AMP => Adenosine. 3'-AMP + H2O <=> Adenosine + Orthophosphate (R01562, EC 3.1.3.6). Catalysed by 5'/3'-nucleotidase: surE.
- 2',3'-Cyclic GMP => Guanosine 3'-phosphate. 2',3'-Cyclic GMP + H2O <=> Guanosine 3'-phosphate (R05135, EC 3.1.4.16). Catalysed by 2',3'-cyclic-nucleotide 2'-phosphodiesterase: MOC_5932.
- Guanosine 3'-phosphate => Guanosine. Guanosine 3'-phosphate + H2O <=> Guanosine + Orthophosphate (R02148, EC 3.1.3.6). Catalysed by 5'/3'-nucleotidase: surE.
- Sulfate => Adenylyl sulfate. ATP + Sulfate <=> Diphosphate + Adenylyl sulfate (R00529, EC 2.7.7.4). Catalysed by sulfate adenylyltransferase subunit 1: MOC_2188; sulfate adenylyltransferase subunit 2: MOC_2187.
- Adenylyl sulfate => 3'-Phosphoadenylyl sulfate. ATP + Adenylyl sulfate <=> ADP + 3'-Phosphoadenylyl sulfate (R00509, EC 2.7.1.25). Catalysed by adenylylsulfate kinase: MOC_2287.

Compounds on the reference map, across all species:
ATP; ADP; CO2; Ammonia; AMP; GDP; Glycine; DNA; GTP; RNA; Glyoxylate; 3'-Phosphoadenylyl sulfate; Adenosine 3',5'-bisphosphate; Sulfate; L-Glutamine; ITP; Urea; IDP; D-Ribose 5-phosphate; 5-Phospho-alpha-D-ribose 1-diphosphate; IMP; dATP; GMP; Adenine; Carbamoyl phosphate; dADP; Oxalate; Adenosine; Adenylyl sulfate; Guanine; Hypoxanthine; dGTP; HCO3-; Inosine; ADP-ribose; Deoxyguanosine; dAMP; dGDP; dGMP; Urate; Xanthine; Guanosine; Allantoate; Deoxyadenosine; 3',5'-Cyclic AMP; (S)-Ureidoglycolate; alpha-D-Ribose 1-phosphate; Xanthosine 5'-phosphate; XTP; Oxalureate; 3',5'-Cyclic GMP; Guanosine 3',5'-bis(diphosphate); P1,P4-Bis(5'-adenosyl)tetraphosphate; P1,P4-Bis(5'-guanosyl) tetraphosphate; dIDP; dITP; 3'-AMP; Oxamate; Xanthosine; (S)-Ureidoglycine; (R)(-)-Allantoin; (S)-Allantoin; 2',3'-Cyclic AMP; N-Formiminoglycine; 5-Phosphoribosylamine; Aminoimidazole ribotide; Adenosine tetraphosphate; Inosine 5'-tetraphosphate; N6-(1,2-Dicarboxyethyl)-AMP; 5'-Phosphoribosylglycinamide; 5-Amino-4-imidazolecarboxyamide; 5'-Phosphoribosyl-N-formylglycinamide; P1,P4-Bis(5'-xanthosyl) tetraphosphate; Guanosine 3'-diphosphate 5'-triphosphate; 2-(Formamido)-N1-(5'-phosphoribosyl)acetamidine; 1-(5'-Phosphoribosyl)-5-amino-4-imidazolecarboxamide; 1-(5'-Phosphoribosyl)-5-formamido-4-imidazolecarboxamide; 1-(5-Phospho-D-ribosyl)-5-amino-4-imidazolecarboxylate; 1-(5'-Phosphoribosyl)-5-amino-4-(N-succinocarboxamide)-imidazole; 5-Aminoimidazole; Deoxyinosine; Urate-3-ribonucleoside; 5-Ureido-4-imidazole carboxylate; 5-Amino-4-imidazole carboxylate; Acetyl adenylate; Guanosine 3'-phosphate; 2',3'-Cyclic GMP; Imidazolone; 2'-Deoxyinosine 5'-phosphate; P1,P3-Bis(5'-adenosyl) triphosphate; 5'-Benzoylphosphoadenosine; 5'-Butyrylphosphoinosine; 5-Hydroxyisourate; 5-Hydroxy-2-oxo-4-ureido-2,5-dihydro-1H-imidazole-5-carboxylate; 5-Carboxyamino-1-(5-phospho-D-ribosyl)imidazole; N6-Succino-2-amino-2'-deoxyadenylate; dZMP; dZDP; dZTP; 8-Hydroxyadenine; 2,8-Dihydroxyadenine

This pathway is Purine metabolism - Methylobacterium oryzae.
KEGG pathway mor00230
Class: Metabolism > Nucleotide metabolism

Modules complete in this genome:
- De novo purine biosynthesis, PRPP + glutamine => IMP (M00048)
- Adenine ribonucleotide biosynthesis, IMP => ADP,ATP (M00049)
- Guanine ribonucleotide biosynthesis, IMP => GDP,GTP (M00050)
- PRPP biosynthesis, ribose-5P => PRPP (M00005)
- Guanine ribonucleotide degradation, GMP => Urate (M00959)
- Adenine ribonucleotide degradation, AMP => Urate (M00958)

Related pathways:
- Pentose phosphate pathway; Arginine biosynthesis; Alanine, aspartate and glutamate metabolism; Glycine, serine and threonine metabolism; Histidine metabolism; Glyoxylate and dicarboxylate metabolism; Thiamine metabolism; Riboflavin metabolism; Folate biosynthesis
